A KEGG organism pathway
Organism: Colwellia sp. PAMC 21821 (Prokaryotes > Bacteria > other Gammaproteobacteria > Colwellia)
The steps and any description are KEGG's general ones. This genome's genes are matched to them by orthology.

Reaction sequence 1
1) GDP-mannose => GDP-4-dehydro-6-deoxy-D-mannose. GDP-mannose <=> GDP-4-dehydro-6-deoxy-D-mannose + H2O (R00888, EC 4.2.1.47). Catalysed by GDPmannose 4,6-dehydratase: A3Q33_04275.
2) GDP-4-dehydro-6-deoxy-D-mannose => GDP-L-fucose. GDP-L-fucose + NADP+ <=> GDP-4-dehydro-6-deoxy-D-mannose + NADPH + H+ (R05692, EC 1.1.1.271). Catalysed by GDP-L-fucose synthase: A3Q33_04270.

Reaction sequence 2 (genes listed for only part of it)
1) D-Mannose => D-Mannose 6-phosphate. Reaction R01326. No gene is listed for this step.
2) D-Mannose 6-phosphate <=> D-Mannose 1-phosphate (R01818, EC 5.4.2.8). Catalysed by phosphomannomutase: A3Q33_04280.
3) D-Mannose 1-phosphate => GDP-mannose. GTP + D-Mannose 1-phosphate <=> Diphosphate + GDP-mannose (R00885, EC 2.7.7.13). Catalysed by mannose-1-phosphate guanylyltransferase: cpsB (A3Q33_04285).

Further reactions
D-Fructose => D-Fructose 6-phosphate. ATP + D-Fructose <=> ADP + D-Fructose 6-phosphate (R00760, EC 2.7.1.4). Catalysed by fructokinase: A3Q33_00710.
D-Fructose 1,6-bisphosphate => D-Fructose 6-phosphate. D-Fructose 1,6-bisphosphate + H2O <=> D-Fructose 6-phosphate + Orthophosphate (R00762, EC 3.1.3.11). Catalysed by fructose-1,6-bisphosphatase I: A3Q33_11060; fructose-1,6-bisphosphatase III: A3Q33_15030.
D-Fructose 1,6-bisphosphate <=> D-Glyceraldehyde 3-phosphate. D-Fructose 1,6-bisphosphate <=> Glycerone phosphate + D-Glyceraldehyde 3-phosphate (R01068, EC 4.1.2.13). Catalysed by fructose-bisphosphate aldolase, class II: A3Q33_04685, A3Q33_18130, A3Q33_15025.
D-Glyceraldehyde 3-phosphate <=> Glycerone phosphate (R01015, EC 5.3.1.1). Catalysed by triosephosphate isomerase (TIM): A3Q33_00585.
D-Fructose 1-phosphate <=> Glycerone phosphate + D-Glyceraldehyde (R02568, EC 4.1.2.13). Catalysed by fructose-bisphosphate aldolase, class II: A3Q33_04685, A3Q33_18130, A3Q33_15025.
(Alginate)n <=> Oligouronide with 4-deoxy-alpha-L-erythro-hex-4-enopyranuronosyl group (R03706, EC 4.2.2.3). Catalysed by poly(beta-D-mannuronate) lyase: A3Q33_13230.
2-(alpha-D-Mannosyl)-3-phosphoglycerate => 2-O-(alpha-D-Mannosyl)-D-glycerate. 2-(alpha-D-Mannosyl)-3-phosphoglycerate + H2O <=> 2-O-(alpha-D-Mannosyl)-D-glycerate + Orthophosphate (R05790, EC 3.1.3.70). Catalysed by mannosyl-3-phosphoglycerate phosphatase: A3Q33_10100.
alpha-D-Glucose <=> D-Fructose (R00878, EC 5.3.1.5). Catalysed by xylose isomerase: A3Q33_17460.
L-Fuculose 1-phosphate => (S)-Lactaldehyde + Glycerone phosphate. L-Fuculose 1-phosphate <=> Glycerone phosphate + (S)-Lactaldehyde (R02262, EC 4.1.2.17). Catalysed by L-fuculose-phosphate aldolase: A3Q33_02975.
Mannitol <=> D-Fructose. Mannitol + NAD+ <=> D-Fructose + NADH + H+ (R00868, EC 1.1.1.67). Catalysed by mannitol 2-dehydrogenase: A3Q33_00695.

Name of this pathway: Fructose and mannose metabolism - Colwellia sp. PAMC 21821
KEGG pathway colw00051
Class: Metabolism > Carbohydrate metabolism

Modules complete in this genome
GDP-L-Fuc biosynthesis, GDP-Man => GDP-L-Fuc (M01016)
